A KEGG organism pathway
Organism: Corynebacterium testudinoris (Prokaryotes > Bacteria > Actinomycetota > Corynebacterium)
Derived from the reference map by orthology, which does not show that the pathway is active here.

[Genes]
  CTEST_03270: DNA/RNA helicase, superfamily I [K03657; EC 5.6.2.4]
  uvrD2 (CTEST_03285): ATP-dependent DNA helicase, Rep family [K03657; EC 5.6.2.4]
  uvrD1 (CTEST_03665): ATP-dependent DNA helicase PcrA [K03657; EC 5.6.2.4]
  xseA (CTEST_04440): Exodeoxyribonuclease VII large subunit [K03601; EC 3.1.11.6]
  CTEST_04435: Exodeoxyribonuclease VII small subunit [K03602; EC 3.1.11.6]
  CTEST_10435: single stranded DNA-binding protein [K03111]
  ssb (CTEST_12745): single-strand binding protein [K03111]
  dnaE (CTEST_08825): DNA-directed DNA polymerase III PolC [K02337; EC 2.7.7.7]
  dnaN (CTEST_00010): DNA polymerase III, beta subunit [K02338; EC 2.7.7.7]
  dnaX (CTEST_01005): DNA polymerase III, subunit gamma/tau [K02343; EC 2.7.7.7]
  CTEST_09830: DNA polymerase III, delta subunit [K02340; EC 2.7.7.7]
  holB (CTEST_01330): DNA polymerase III, delta subunit [K02341; EC 2.7.7.7]
  dnaQ1 (CTEST_01030): Exonuclease [K02342; EC 2.7.7.7]
  CTEST_05490: DNA polymerase III epsilon subunit-like 3'-5' exonuclease [K02342; EC 2.7.7.7]
  CTEST_05755: DNA polymerase III epsilon subunit-like 3'-5' exonuclease [K02342; EC 2.7.7.7]
  CTEST_08760: Exonuclease [K02342; EC 2.7.7.7]
  ligA (CTEST_05510): DNA ligase, NAD-dependent [K01972; EC 6.5.1.2]
  CTEST_12530: DNA adenine methylase Dam [K06223; EC 2.1.1.72]

This pathway is Mismatch repair - Corynebacterium testudinoris.
KEGG pathway cted03430
Class: Genetic Information Processing > Replication and repair
